Phosphatidylethanolamine biosynthesis in Candidatus Photodesmus katoptron Akat1

Class: Phospholipid metabolism. Proteins placed by automatic annotation (unreviewed entries).

Sub-pathway: phosphatidylethanolamine from CDP-diacylglycerol
Step 2 of 2: phosphatidylserine decarboxylase (EC 4.1.1.65). Genes: psd (O1U_0471, S3EIJ3)
  a 1,2-diacyl-sn-glycero-3-phospho-L-serine + H(+) = a 1,2-diacyl-sn-glycero-3-phosphoethanolamine + CO2 [RHEA:20828]
